1-deoxy-D-xylulose 5-phosphate biosynthesis in Planctopirus ephydatiae

Class: Metabolic intermediate biosynthesis. Proteins placed by automatic annotation (unreviewed entries).

Sub-pathway: 1-deoxy-D-xylulose 5-phosphate from D-glyceraldehyde 3-phosphate and pyruvate
Step 1 of 1: 1-deoxy-D-xylulose-5-phosphate synthase (EC 2.2.1.7). Genes: dxs_2 (Spb1_32270, A0A518GRR8)
  D-glyceraldehyde 3-phosphate + pyruvate + H(+) = 1-deoxy-D-xylulose 5-phosphate + CO2 [RHEA:12605]
